One subsystem of AGORA2 Odoribacter splanchnicus ERR1204067, a genome-scale metabolic model of Odoribacter splanchnicus ERR1204067, version 2.01: 8 reactions and 5 genes.
Reactions are grouped by the subsystem they have in other AGORA2 strains.

reaction | equation | compartment | EC | gene rule | PMID
DUTP Diphosphatase | dUTP + H2O → dUMP + H+ + Diphosphate | cytoplasm | 3.6.1.-, 3.6.1.23, 3.6.1.9 | ERR1204067.contigs.RAST.CDS.3808 | -
5-Nucleotidase (dUMP) | dUMP + H2O → Deoxyuridine + phosphate | cytoplasm | 3.1.3.5, 3.1.3.89 | ERR1204067.contigs.RAST.CDS.2499 or ERR1204067.contigs.RAST.CDS.1885 or ERR1204067.contigs.RAST.CDS.1063 | -
5-Nucleotidase (UMP) | H2O + UMP → phosphate + Uridine | cytoplasm | 3.1.3.5 | ERR1204067.contigs.RAST.CDS.2499 or ERR1204067.contigs.RAST.CDS.1063 or ERR1204067.contigs.RAST.CDS.1885 | -
5-Nucleotidase (dCMP) | dCMP + H2O → Deoxycytidine + phosphate | cytoplasm | 3.1.3.5, 3.1.3.89 | ERR1204067.contigs.RAST.CDS.1063 or ERR1204067.contigs.RAST.CDS.1885 or ERR1204067.contigs.RAST.CDS.2499 | -
Deoxycytidine Deaminase | Deoxycytidine + H2O + H+ → Deoxyuridine + Ammonium | cytoplasm | 3.5.4.5 | ERR1204067.contigs.RAST.CDS.810 | -
5-Nucleotidase (CMP) | CMP + H2O → Cytidine + phosphate | cytoplasm | 3.1.3.5, 3.1.3.91 | ERR1204067.contigs.RAST.CDS.2499 or ERR1204067.contigs.RAST.CDS.1885 or ERR1204067.contigs.RAST.CDS.1063 | -
Cytidine Deaminase | Cytidine + H2O + H+ → Ammonium + Uridine | cytoplasm | 3.5.4.5 | ERR1204067.contigs.RAST.CDS.810 | -
5-Nucleotidase (dTMP) | dTMP + H2O → phosphate + Thymidine | cytoplasm | 3.1.3.35, 3.1.3.5, 3.1.3.89 | ERR1204067.contigs.RAST.CDS.2499 or ERR1204067.contigs.RAST.CDS.1885 or ERR1204067.contigs.RAST.CDS.1063 | -

Subsystem: Pyrimidine catabolism